Organism: Bos taurus

Inferred computationally, by protein orthology, from the curated human pathway; names of forms and residue numbers follow that pathway's proteins.

Steps (the source gives no order; links and order are inferred where one step's product is used by another):

Reaction 1: CYGB:O2 dissociates
CYGB dimer:O2 -> 2 O2 + CYGB(Fe2+) dimer
Takes place in: cytosol
Where:
  CYGB dimer:O2 = complex of 2 O2, CYGB(Fe2+) dimer
  CYGB(Fe2+) dimer = complex of 2 CYGB:ferroheme
  CYGB:ferroheme = complex of ferroheme, CYGB
  ferroheme = ferroheme b(2-)
PMID: 11893755, 15299006, 14530264, 11919282
Next: step 2

Reaction 2: CYGB binds O2
2 O2 + CYGB(Fe2+) dimer -> CYGB dimer:O2
Takes place in: cytosol
PMID: 11893755, 15299006, 14530264, 11919282
Next: step 1
Leads on, in another pathway, to: CYGB dioxygenates NO

Reaction 3: Neuroglobin:oxygen dissociates
NGB:ferroheme b:O2 -> NGB:ferroheme b + O2
Takes place in: cytosol
Where:
  NGB:ferroheme b:O2 = complex of NGB:ferroheme b, O2
  NGB:ferroheme b = complex of NGB, ferroheme
PMID: 11429401, 11473128, 11029004
Next: step 4

Reaction 4: Neuroglobin binds oxygen
NGB:ferroheme b + O2 -> NGB:ferroheme b:O2
Takes place in: cytosol
PMID: 12962627, 19919085, 18718500, 11429401, 23160832, 11473128, 11029004, 22787149
Next: step 3

Reaction 5: Myoglobin binds oxygen
MB:ferroheme b + O2 -> MB:ferroheme b:O2
Takes place in: cytosol
Where:
  MB:ferroheme b = complex of ferroheme, MB
  MB:ferroheme b:O2 = complex of MB:ferroheme b, O2
PMID: 20675544, 13584010, 5032105, 15601759
Next: step 6

Reaction 6: Myoglobin:oxygen dissociates
MB:ferroheme b:O2 -> MB:ferroheme b + O2
Takes place in: cytosol
PMID: 23195625, 13584010, 5032105, 15601759
Next: step 5

Genes (3): CYGB, MB, NGB

These steps make up the pathway: Intracellular oxygen transport
Reactome R-BTA-8981607; GO: oxygen transport (GO:0015671)

Part of: Transport of small molecules

PMID: 20933319, 23388387, 15598495, 24811692, 24477516, 27825818, 15804831, 12475928, 27146058, 24859377, 22115833, 28393874